A KEGG organism pathway
Organism: Simiduia agarivorans (Prokaryotes > Bacteria > other Gammaproteobacteria > Simiduia)
Genes are placed on KEGG's reference pathway by orthology. The organism may not use every step.

Reactions
  L-Asparagine => L-Aspartate. L-Asparagine + H2O <=> L-Aspartate + Ammonia (R00485, EC 3.5.1.1). Catalysed by L-asparaginase: M5M_05045.
  3-Cyano-L-alanine => gamma-Glutamyl-beta-cyanoalanine. 3-Cyano-L-alanine + L-Glutamate <=> gamma-Glutamyl-beta-cyanoalanine + H2O (R03970, EC 2.3.2.2). Catalysed by gamma-glutamyltranspeptidase / glutathione hydrolase: M5M_01870.
  3-Aminopropiononitrile => gamma-Glutamyl-beta-aminopropiononitrile. 3-Aminopropiononitrile + L-Glutamate <=> gamma-Glutamyl-beta-aminopropiononitrile + H2O (R03971, EC 2.3.2.2). Catalysed by gamma-glutamyltranspeptidase / glutathione hydrolase: M5M_01870.
  Dhurrin => (S)-4-Hydroxymandelonitrile. Dhurrin + H2O <=> (S)-4-Hydroxymandelonitrile + beta-D-Glucose (R10035, EC 3.2.1.21). Catalysed by beta-glucosidase: M5M_06650, M5M_18340, M5M_19455, M5M_19460; beta-glucosidase: M5M_04055.
  Glycine <=> L-Serine. 5,10-Methylenetetrahydrofolate + Glycine + H2O <=> Tetrahydrofolate + L-Serine (R00945, EC 2.1.2.1). Catalysed by glycine hydroxymethyltransferase: glyA (M5M_10710).
  Prunasin => Mandelonitrile. Prunasin + H2O <=> Mandelonitrile + D-Glucose (R02558, EC 3.2.1.21). Catalysed by beta-glucosidase: M5M_06650, M5M_18340, M5M_19455, M5M_19460; beta-glucosidase: M5M_04055.
  Amygdalin => Prunasin. Prunasin + D-Glucose <=> Amygdalin + H2O (R02985, EC 3.2.1.21). Catalysed by beta-glucosidase: M5M_06650, M5M_18340, M5M_19455, M5M_19460; beta-glucosidase: M5M_04055.
  Lotaustralin => (2R)-2-Hydroxy-2-methylbutanenitrile. Lotaustralin + H2O <=> (2R)-2-Hydroxy-2-methylbutanenitrile + beta-D-Glucose (R10039, EC 3.2.1.21). Catalysed by beta-glucosidase: M5M_06650, M5M_18340, M5M_19455, M5M_19460; beta-glucosidase: M5M_04055.
  Linamarin => Acetone cyanohydrin. Linamarin + H2O <=> Acetone cyanohydrin + beta-D-Glucose (R10040, EC 3.2.1.21). Catalysed by beta-glucosidase: M5M_06650, M5M_18340, M5M_19455, M5M_19460; beta-glucosidase: M5M_04055.

The pathway described above: Cyanoamino acid metabolism - Simiduia agarivorans
KEGG pathway saga00460
Class: Metabolism > Metabolism of other amino acids
